Tetrahydrofolate biosynthesis in Thermomonas carbonis

Class: Cofactor biosynthesis. Proteins placed by automatic annotation (unreviewed entries).

Sub-pathway: 2-amino-4-hydroxy-6-hydroxymethyl-7,8-dihydropteridine diphosphate from 7,8-dihydroneopterin triphosphate
Step 3 of 4: dihydroneopterin aldolase (EC 4.1.2.25); 7,8-dihydroneopterin epimerase (EC 5.1.99.8). Genes: folB (H9L16_03770, A0A7G9SSB0)
  7,8-dihydroneopterin = 6-hydroxymethyl-7,8-dihydropterin + glycolaldehyde [RHEA:10540]
  7,8-dihydroneopterin = 7,8-dihydromonapterin [RHEA:45328]

Sub-pathway: 7,8-dihydrofolate from 2-amino-4-hydroxy-6-hydroxymethyl-7,8-dihydropteridine diphosphate and 4-aminobenzoate
Step 1 of 2: dihydropteroate synthase (EC 2.5.1.15). Genes: folP (H9L16_10000, A0A7G9SMG8)
  (7,8-dihydropterin-6-yl)methyl diphosphate + 4-aminobenzoate = 7,8-dihydropteroate + diphosphate [RHEA:19949]
Step 2 of 2: tetrahydrofolate synthase (EC 6.3.2.17); dihydrofolate synthase (EC 6.3.2.12). Genes: folC (H9L16_09405, A0A7G9SM68)
  (6S)-5,6,7,8-tetrahydrofolyl-(gamma-L-Glu)(n) + L-glutamate + ATP = (6S)-5,6,7,8-tetrahydrofolyl-(gamma-L-Glu)(n+1) + ADP + phosphate + H(+) [RHEA:10580]
  7,8-dihydropteroate + L-glutamate + ATP = 7,8-dihydrofolate + ADP + phosphate + H(+) [RHEA:23584]
  10-formyltetrahydrofolyl-(gamma-L-Glu)(n) + L-glutamate + ATP = 10-formyltetrahydrofolyl-(gamma-L-Glu)(n+1) + ADP + phosphate + H(+) [RHEA:51904]
  (6R)-5,10-methylenetetrahydrofolyl-(gamma-L-Glu)(n) + L-glutamate + ATP = (6R)-5,10-methylenetetrahydrofolyl-(gamma-L-Glu)(n+1) + ADP + phosphate + H(+) [RHEA:51912]

Sub-pathway: 5,6,7,8-tetrahydrofolate from 7,8-dihydrofolate
Step 1 of 1: dihydrofolate reductase (EC 1.5.1.3). Genes: H9L16_08755 (A0A7G9SLV6)
  (6S)-5,6,7,8-tetrahydrofolate + NADP(+) = 7,8-dihydrofolate + NADPH + H(+) [RHEA:15009]

Not placed at a step:
Other members. Genes: folK (H9L16_15335, A0A7G9SQ59)
